# Phytohormone action > abscisic acid > perception and signalling > receptor activities > cytoplasm-localized receptor complex

Organism: Erigeron canadensis
Source: MapMan bin assignment (PLAZA 5.0)

Phytohormone action > abscisic acid > perception and signalling > receptor activities > cytoplasm-localized receptor complex > receptor component PYL/RCAR (9):
- ECA233G1698
- ECA233G3408
- ECA236G0470
- ECA236G3651
- ECA238G3757
- ECA240G0779
- ECA246G2446
- ECA246G4592
- ECA247G1712

Phytohormone action > abscisic acid > perception and signalling > receptor activities > cytoplasm-localized receptor complex > regulatory phosphatase component (5):
ECA232G2442, ECA234G0172, ECA234G1802, ECA240G0194, ECA247G3721

Identifier: 11.1.2.1.1
Parent bin: Phytohormone action > abscisic acid > perception and signalling > receptor activities
Child terms with annotated genes: Phytohormone action > abscisic acid > perception and signalling > receptor activities > cytoplasm-localized receptor complex > receptor component PYL/RCAR (9); Phytohormone action > abscisic acid > perception and signalling > receptor activities > cytoplasm-localized receptor complex > regulatory phosphatase component (5)
